Organism: Ciona intestinalis. Proteins placed by automatic annotation (unreviewed entries).

Member: aminocarboxymuconate-semialdehyde decarboxylase (EC 4.1.1.45). Genes: LOC100178473 (F6U6T9)
  (2Z,4Z)-2-amino-3-carboxymuconate 6-semialdehyde + H(+) = 2-aminomuconate 6-semialdehyde + CO2 [RHEA:16557]

Pathway: quinolate metabolism (secondary metabolite metabolism) in Ciona intestinalis.
